Organism: Corynebacterium urogenitale. Proteins placed by automatic annotation (unreviewed entries).

Sub-pathway: (S)-malate from fumarate
Step 1 of 1: fumarate hydratase (EC 4.2.1.2). Genes: fumC (CUROG_07210, A0A5J6ZAY4)
  (S)-malate = fumarate + H2O [RHEA:12460]

Sub-pathway: oxaloacetate from (S)-malate (quinone route)
Step 1 of 1: malate dehydrogenase (quinone) (EC 1.1.5.4). Genes: mqo (CUROG_05900, A0A5J6ZA05)
  (S)-malate + a quinone = a quinol + oxaloacetate [RHEA:46012]

Sub-pathway: isocitrate from oxaloacetate
Step 1 of 2: citrate synthase (unknown stereospecificity) (EC 2.3.3.16); citrate (Si)-synthase (EC 2.3.3.1). Genes: gltA2 (CUROG_02350, A0A5J6Z692), prpC2 (CUROG_08200, A0A5J6Z7J3)
  oxaloacetate + acetyl-CoA + H2O = citrate + CoA + H(+) [RHEA:16845]
Step 2 of 2: aconitate hydratase (EC 4.2.1.3); 2-methylisocitrate dehydratase (EC 4.2.1.99). Genes: acn (CUROG_04930, A0A5J6Z9Y2)
  citrate = D-threo-isocitrate [RHEA:10336]
  (2S,3R)-3-hydroxybutane-1,2,3-tricarboxylate = 2-methyl-cis-aconitate + H2O [RHEA:17941]

Sub-pathway: succinyl-CoA from 2-oxoglutarate (dehydrogenase route)
Step 1 of 1: dihydrolipoyllysine-residue succinyltransferase (EC 2.3.1.61); oxoglutarate dehydrogenase (succinyl-transferring) (EC 1.2.4.2). Genes: odhA (CUROG_06915, A0A5J6Z6U1)
  N(6)-[(R)-dihydrolipoyl]-L-lysyl-[protein] + succinyl-CoA = N(6)-[(R)-S(8)-succinyldihydrolipoyl]-L-lysyl-[protein] + CoA [RHEA:15213]
  N(6)-[(R)-lipoyl]-L-lysyl-[protein] + 2-oxoglutarate + H(+) = N(6)-[(R)-S(8)-succinyldihydrolipoyl]-L-lysyl-[protein] + CO2 [RHEA:12188]

Pathway: tricarboxylic acid cycle (carbohydrate metabolism) in Corynebacterium urogenitale.
